One subsystem of EMBL GEMs Moritella viscosa, a genome-scale metabolic model of Moritella viscosa: 124 reactions and 74 genes.
The model file names no subsystems; reactions are grouped by the subsystem or pathway that their identifiers have in BiGG, VMH, KEGG or MetaCyc, so a group may be only a fragment of its pathway.

reaction | equation | compartment | EC | gene rule | PMID
2',3'-cyclic-nucleotide phosphodiesterase (UMP) (periplasm) | 2',3'-Cyclic UMP + H2O → 3'-UMP + H+ | periplasm | 3.1.4.16 | WP_045109866.1 | -
3'-nucleotidase (UMP) (periplasm) | 3'-UMP + H2O → Phosphate + Uridine | periplasm | 3.1.3.6 | WP_045109866.1 | -
2',3'-cyclic-nucleotide phosphodiesterase (CMP) (periplasm) | 2',3'-Cyclic CMP + H2O → 3'-cmp + H+ | periplasm | 3.1.4.16 | WP_045109866.1 | -
3'-nucleotidase (CMP) (periplasm) | 3'-cmp + H2O → Cytidine + Phosphate | periplasm | 3.1.3.6 | WP_045109866.1 | -
2',3'-cyclic-nucleotide phosphodiesterase (AMP) (periplasm) | 2',3'-Cyclic AMP + H2O → 3'-AMP + H+ | periplasm | 3.1.4.16 | WP_045109866.1 | -
3'-nucleotidase (AMP) (periplasm) | 3'-AMP + H2O → Adenosine + Phosphate | periplasm | 3.1.3.6 | WP_045109866.1 | -
2',3'-cyclic-nucleotide phosphodiesterase (GMP) (periplasm) | 2',3'-Cyclic GMP + H2O → 3'-GMP + H+ | periplasm | 3.1.4.16 | WP_045109866.1 | -
3'-nucleotidase (GMP) (periplasm) | 3'-GMP + H2O → Guanosine + Phosphate | periplasm | 3.1.3.6 | WP_045109866.1 | -
Adenylate kinase | AMP + ATP ⇌ 2 ADP | cytosol | 2.7.4.3 | adk [WP_045109914_1] | -
Adentylate kinase (GTP) | AMP + GTP ⇌ ADP + GDP | cytosol | 2.7.4.4 | adk [WP_045109914_1] | -
Adenylate cyclase | ATP → CAMP + Diphosphate | cytosol | 4.6.1.1 | WP_045108552.1 or WP_045109753.1 | -
3',5'-cyclic-nucleotide phosphodiesterase | CAMP + H2O → AMP + H+ | cytosol | 3.1.4.53 | WP_045109366.1 or WP_045111974.1 or BT797_RS01420 [WP_045112377_1] | -
Ap4A synthetase | 2 ATP + H+ → P1,P4-Bis(5'-adenosyl) tetraphosphate + Diphosphate | cytosol | 2.7.7 | lysS [WP_045112307_1] | -
Ap4A hydrolase | P1,P4-Bis(5'-adenosyl) tetraphosphate + H2O → 2 ADP + 2 H+ | cytosol | 3.6.1.41 | WP_045111799.1 | -
ATP amine hydrolysis (spontaneous) | ATP + H+ + H2O → ITP + Ammonium | cytosol | 3.5.4.18 | none (spontaneous) | -
Adentylate kinase (ITP) | AMP + ITP ⇌ ADP + IDP | cytosol | - | adk [WP_045109914_1] | -
Nucleoside-triphosphatase (ITP) | H2O + ITP → H+ + IDP + Phosphate | cytosol | 3.6.1.5 | WP_045110638.1 or rsgA [WP_045112369_1] | -
Nucleoside triphosphate pyrophosphorylase (itp) | H2O + ITP → H+ + IMP + Diphosphate | cytosol | 3.6.1.8 | BT797_RS12085 [WP_045112038_1] | -
5'-nucleotidase (IMP) | H2O + IMP → Inosine + Phosphate | cytosol | 3.1.3.5 | WP_045111707.1 or WP_052678416.1 | -
Insosine kinase | ATP + Inosine → ADP + H+ + IMP | cytosol | 2.7.1.73 | BT797_RS06170 [WP_045109928_1] | -
Purine-nucleoside phosphorylase (Inosine) | Inosine + Phosphate ⇌ Hypoxanthine + Alpha-D-Ribose 1-phosphate | cytosol | 2.4.2.15 | deoD [WP_045111775_1] | -
Hypoxanthine dehydrogenase | H2O + Hypoxanthine + NAD+ → H+ + NADH + Xanthine | cytosol | 1.17.1.4 | WP_045109643.1 and WP_075479393.1 | -
Purine-nucleoside phosphorylase (Xanthosine) | Phosphate + Xanthosine ⇌ Alpha-D-Ribose 1-phosphate + Xanthine | cytosol | 2.4.2.1 | deoD [WP_045111775_1] | -
Purine-nucleoside phosphorylase (Adenosine) | Adenosine + Phosphate ⇌ Adenine + Alpha-D-Ribose 1-phosphate | cytosol | 2.4.2.1 | deoD [WP_045111775_1] | -
Adenine phosphoribosyltransferase | Adenine + 5-Phospho-alpha-D-ribose 1-diphosphate → AMP + Diphosphate | cytosol | 2.4.2.8 | WP_045110962.1 | -
Purine-nucleoside phosphorylase (Deoxyadenosine) | Deoxyadenosine + Phosphate ⇌ 2-Deoxy-D-ribose 1-phosphate + Adenine | cytosol | 2.4.2.1 | deoD [WP_045111775_1] | -
Deoxyuridine phosphorylase | Deoxyuridine + Phosphate ⇌ 2-Deoxy-D-ribose 1-phosphate + Uracil | cytosol | 2.4.2.4 | deoD [WP_045111775_1] or deoA [WP_045111777_1] | -
Purine-nucleoside phosphorylase (Deoxyguanosine) | Deoxyguanosine + Phosphate ⇌ 2-Deoxy-D-ribose 1-phosphate + Guanine | cytosol | 2.4.2.4 | deoD [WP_045111775_1] | -
Purine-nucleoside phosphorylase (Deoxyinosine) | Deoxyinosine + Phosphate ⇌ 2-Deoxy-D-ribose 1-phosphate + Hypoxanthine | cytosol | 2.4.2.4 | deoD [WP_045111775_1] | -
Thymidine phosphorylase | Phosphate + Thymidine ⇌ 2-Deoxy-D-ribose 1-phosphate + Thymine | cytosol | 2.4.2.4 | deoA [WP_045111777_1] | -
Hypoxanthine phosphoribosyltransferase (Hypoxanthine) | Hypoxanthine + 5-Phospho-alpha-D-ribose 1-diphosphate → IMP + Diphosphate | cytosol | 2.4.2.8 | gpt [WP_045109019_1] or hpt [WP_045111766_1] | -
Guanine deaminase | Guanine + H+ + H2O → Ammonium + Xanthine | cytosol | 3.5.4.3 | WP_045109645.1 | -
Xanthine dehydrogenase | H2O + NAD+ + Xanthine → H+ + NADH + Urate | cytosol | 1.17.1.4 | WP_045109643.1 and WP_075479393.1 | -
Xanthine phosphoribosyltransferase | 5-Phospho-alpha-D-ribose 1-diphosphate + Xanthine → Diphosphate + Xanthosine 5'-phosphate | cytosol | 2.4.2.8 | gpt [WP_045109019_1] or BT797_RS22640 [WP_045109493_1] | -
5'-nucleotidase (XMP) | H2O + Xanthosine 5'-phosphate → Phosphate + Xanthosine | cytosol | 3.1.3.5 | WP_045111707.1 or WP_052678318.1 or WP_052678416.1 | -
Guanine phosphoribosyltransferase | Guanine + 5-Phospho-alpha-D-ribose 1-diphosphate → GMP + Diphosphate | cytosol | 2.4.2.8 | gpt [WP_045109019_1] or hpt [WP_045111766_1] | -
Guanylate kinase (GMP:ATP) | ATP + GMP ⇌ ADP + GDP | cytosol | 2.7.4.8 | gmk [WP_045108602_1] | -
5'-nucleotidase (GMP) | GMP + H2O → Guanosine + Phosphate | cytosol | 3.1.3.5 | WP_045111707.1 or WP_052678318.1 or WP_052678416.1 | -
Guanosine kinase | ATP + Guanosine → ADP + GMP + H+ | cytosol | 2.7.1.73 | BT797_RS06170 [WP_045109928_1] | -
Purine-nucleoside phosphorylase (Guanosine) | Guanosine + Phosphate ⇌ Guanine + Alpha-D-Ribose 1-phosphate | cytosol | 2.4.2.15 | deoD [WP_045111775_1] | -
Pyrimidine-nucleoside phosphorylase (uracil) | Phosphate + Uridine ⇌ Alpha-D-Ribose 1-phosphate + Uracil | cytosol | 2.4.2.3 | udp [WP_045109899_1] | -
Uracil phosphoribosyltransferase | 5-Phospho-alpha-D-ribose 1-diphosphate + Uracil → Diphosphate + UMP | cytosol | 2.4.2.9 | upp [WP_045109139_1] | -
5'-nucleotidase (UMP) | H2O + UMP → Phosphate + Uridine | cytosol | 3.1.3.5 | yjjG [WP_045109396_1] or WP_045110535.1 or WP_045111707.1 or WP_052678318.1 or WP_052678416.1 | -
Uridine kinase (GTP:Uridine) | GTP + Uridine → GDP + H+ + UMP | cytosol | 2.7.1.48 | udk [WP_045110611_1] | -
UMP kinase | ATP + UMP ⇌ ADP + UDP | cytosol | 2.7.4.4 | cmk [WP_045110731_1] or pyrH [WP_045111822_1] | -
Cytosine deaminase | Cytosine + H+ + H2O → Ammonium + Uracil | cytosol | 3.5.4.1 | WP_075496718.1 | -
Cytidylate kinase (CMP) | ATP + CMP ⇌ ADP + CDP | cytosol | 2.7.4.25 | cmk [WP_045110731_1] | -
Nucleoside-diphosphate kinase (ATP:CDP) | ATP + CDP ⇌ ADP + CTP | cytosol | 2.7.4.6 | ndk [WP_045109104_1] or adk [WP_045109914_1] | -
Nucleoside-triphosphatase (CTP) | CTP + H2O → CDP + H+ + Phosphate | cytosol | 3.6.1.5 | rsgA [WP_045112369_1] | -
Ribonucleoside-diphosphate reductase (CDP) | CDP + Reduced thioredoxin → DCDP + H2O + Oxidized thioredoxin | cytosol | 1.17.4.1 | trxA [WP_045108539_1] or (WP_045110782.1 and WP_045110783.1) or (trxA [WP_045108539_1] and WP_045110782.1 and WP_045110783.1) or (WP_045110782.1 and WP_045110783.1 and BT797_RS04175 [WP_045111295_1]) | -
Cytidylate kinase (dCMP) | ATP + DCMP ⇌ ADP + DCDP | cytosol | 2.7.4.25 | cmk [WP_045110731_1] | -
Nucleoside-diphosphate kinase (ATP:dCDP) | ATP + DCDP ⇌ ADP + DCTP | cytosol | 2.7.4.6 | ndk [WP_045109104_1] or adk [WP_045109914_1] | -
DCTP deaminase | DCTP + H+ + H2O → DUTP + Ammonium | cytosol | 3.5.4.13 | dcd [WP_045110610_1] | -
DUTP diphosphatase | DUTP + H2O → DUMP + H+ + Diphosphate | cytosol | 3.6.1.23 | dut [WP_045108633_1] | -
5'-nucleotidase (dUMP) | DUMP + H2O → Deoxyuridine + Phosphate | cytosol | 3.1.3.89 | yjjG [WP_045109396_1] or yfbR [WP_045111411_1] or WP_045111707.1 or WP_052678318.1 or WP_052678416.1 | -
Deoxyuridine kinase (ATP:Deoxyuridine) | ATP + Deoxyuridine → ADP + DUMP + H+ | cytosol | 2.7.1.21 | BT797_RS17790 [WP_045110719_1] | -
Thymidylate synthase | DUMP + 5,10-Methylenetetrahydrofolate → 7,8-Dihydrofolate + DTMP | cytosol | 2.1.1.45 | BT797_RS00880 [WP_045108920_1] or WP_082275994.1 | -
DTMP kinase | ATP + DTMP ⇌ ADP + DTDP | cytosol | 2.7.4.9 | tmk [WP_045112516_1] | -
Nucleoside-diphosphate kinase (ATP:dTDP) | ATP + DTDP ⇌ ADP + DTTP | cytosol | 2.7.4.6 | ndk [WP_045109104_1] or adk [WP_045109914_1] | -
Nucleoside triphosphate pyrophosphorylase (dttp) | DTTP + H2O → DTMP + H+ + Diphosphate | cytosol | 3.6.1.19 | WP_045108895.1 | -
5'-nucleotidase (dTMP) | DTMP + H2O → Phosphate + Thymidine | cytosol | 3.1.3.89 | yjjG [WP_045109396_1] or yfbR [WP_045111411_1] or WP_045111707.1 or WP_052678318.1 or WP_052678416.1 | -
Thymidine kinase (ATP:thymidine) | ATP + Thymidine → ADP + DTMP + H+ | cytosol | 2.7.1.21 | BT797_RS17790 [WP_045110719_1] | -
Uridylate kinase (dUMP) | ATP + DUMP ⇌ ADP + DUDP | cytosol | 2.7.4.9 | pyrH [WP_045111822_1] | -
Nucleoside-diphosphate kinase (ATP:dUDP) | ATP + DUDP ⇌ ADP + DUTP | cytosol | 2.7.4.6 | ndk [WP_045109104_1] or adk [WP_045109914_1] | -
Nucleoside triphosphate pyrophosphorylase (dctp) | DCTP + H2O → DCMP + H+ + Diphosphate | cytosol | 3.6.1.65 | WP_045108895.1 | -
5'-nucleotidase (dCMP) | DCMP + H2O → Deoxycytidine + Phosphate | cytosol | 3.1.3.89 | yfbR [WP_045111411_1] or WP_045111707.1 or WP_052678318.1 or WP_052678416.1 | -
Deoxycytidine deaminase | Deoxycytidine + H+ + H2O → Deoxyuridine + Ammonium | cytosol | 3.5.4.5 | WP_045110614.1 | -
Nucleoside triphosphate pyrophosphorylase (ctp) | CTP + H2O → CMP + H+ + Diphosphate | cytosol | 3.6.1.8 | WP_045108895.1 | -
Ribonucleoside triphosphate reductase  CTP | CTP + Reduced thioredoxin → DCTP + H2O + Oxidized thioredoxin | cytosol | 1.17.4.2 | WP_045109722.1 or WP_045109771.1 | -
Ribonucleoside-triphosphate reductase (CTP) (flavodoxin) | CTP + Flavodoxin (reduced) - obsolete → DCTP + H2O + Flavodoxin (oxidized) - obsolete | cytosol | - | (fldB [WP_045108866_1] and WP_045109722.1) or (WP_045109722.1 and fldA [WP_045111126_1]) or (fldB [WP_045108866_1] and WP_045109382.1 and WP_045109721.1 and WP_045109722.1) or (WP_045109382.1 and WP_045109721.1 and WP_045109722.1 and fldA [WP_045111126_1]) | -
Ribonucleoside-triphosphate reductase (CTP) (flavodoxin) | CTP + 2 Flavodoxin reduced + 2 H+ → DCTP + 2 Flavodoxin semi oxidized + H2O | cytosol | - | (fldB [WP_045108866_1] and WP_045109722.1) or (WP_045109722.1 and fldA [WP_045111126_1]) or (fldB [WP_045108866_1] and WP_045109382.1 and WP_045109721.1 and WP_045109722.1) or (WP_045109382.1 and WP_045109721.1 and WP_045109722.1 and fldA [WP_045111126_1]) | -
Diguanylate cyclase | 2 GTP → 2 Diphosphate + Cyclic diguanosine monophosphate | cytosol | - | BT797_RS15095 [WP_045108726_1] or WP_045109338.1 or WP_045109689.1 or BT797_RS07280 [WP_045110160_1] or BT797_RS17940 [WP_045110693_1] or WP_045110818.1 or WP_045111165.1 or WP_045111517.1 or WP_045111529.1 or BT797_RS10685 [WP_045111781_1] or WP_045111839.1 or WP_045111926.1 or BT797_RS12290 [WP_045112084_1] or BT797_RS12460 [WP_045112114_1] or BT797_RS12465 [WP_045112115_1] | -
GTP amine hydrolysis (spontaneous) | GTP + H+ + H2O → Ammonium + XTP | cytosol | - | none (spontaneous) | -
Nucleoside triphosphate pyrophosphorylase (xtp) | H2O + XTP → H+ + Diphosphate + Xanthosine 5'-phosphate | cytosol | 3.6.1.66 | BT797_RS12085 [WP_045112038_1] | -
Linear diguanylate phosphodiesterase | H2O + 5-Phosphoguanylyl(3->5)guanosine → 2 GMP + H+ | cytosol | - | - | -
Nucleoside-diphosphate kinase (ATP:GDP) | ATP + GDP ⇌ ADP + GTP | cytosol | 2.7.4.6 | ndk [WP_045109104_1] or adk [WP_045109914_1] | -
Nucleoside-diphosphate kinase (ATP:UDP) | ATP + UDP ⇌ ADP + UTP | cytosol | 2.7.4.6 | ndk [WP_045109104_1] or adk [WP_045109914_1] | -
Nucleoside triphosphate pyrophosphorylase (utp) | H2O + UTP → H+ + Diphosphate + UMP | cytosol | 3.6.1.8 | WP_045108895.1 | -
Ribonucleoside triphosphate reductase  UTP | Reduced thioredoxin + UTP → DUTP + H2O + Oxidized thioredoxin | cytosol | 1.17.4.2 | WP_045109722.1 or WP_045109771.1 | -
Ribonucleoside-triphosphate reductase (UTP) (flavodoxin) | UTP + Flavodoxin (reduced) - obsolete → DUTP + H2O + Flavodoxin (oxidized) - obsolete | cytosol | - | (fldB [WP_045108866_1] and WP_045109722.1) or (WP_045109722.1 and fldA [WP_045111126_1]) or (fldB [WP_045108866_1] and WP_045109382.1 and WP_045109721.1 and WP_045109722.1) or (WP_045109382.1 and WP_045109721.1 and WP_045109722.1 and fldA [WP_045111126_1]) | -
Ribonucleoside-triphosphate reductase (UTP) (flavodoxin) | 2 Flavodoxin reduced + 2 H+ + UTP → DUTP + 2 Flavodoxin semi oxidized + H2O | cytosol | - | (fldB [WP_045108866_1] and WP_045109722.1) or (WP_045109722.1 and fldA [WP_045111126_1]) or (fldB [WP_045108866_1] and WP_045109382.1 and WP_045109721.1 and WP_045109722.1) or (WP_045109382.1 and WP_045109721.1 and WP_045109722.1 and fldA [WP_045111126_1]) | -
Nicotinate-nucleotide adenylyltransferase | ATP + H+ + Nicotinate D-ribonucleotide ⇌ Deamino-NAD+ + Diphosphate | cytosol | 2.7.7.18 | nadD [WP_045109032_1] | -
5'-nucleotidase (XMP) | H2O + Xanthosine 5'-phosphate → Phosphate + Xanthosine | periplasm | 3.1.3.5 | WP_045111707.1 | -
5'-nucleotidase (IMP) | H2O + IMP → Inosine + Phosphate | periplasm | 3.1.3.5 | WP_045111707.1 | -
5'-nucleotidase (dIMP) (periplasm) | DIMP + H2O → Deoxyinosine + Phosphate | periplasm | - | WP_045111707.1 | -
5'-nucleotidase (dUMP) | DUMP + H2O → Deoxyuridine + Phosphate | periplasm | 3.1.3.89 | WP_045111707.1 | -
5'-nucleotidase (UMP) | H2O + UMP → Phosphate + Uridine | periplasm | 3.1.3.5 | WP_045111707.1 | -
5'-nucleotidase (dCMP) | DCMP + H2O → Deoxycytidine + Phosphate | periplasm | 3.1.3.89 | WP_045111707.1 | -
5'-nucleotidase (CMP) | CMP + H2O → Cytidine + Phosphate | cytosol | 3.1.3.91 | WP_045110535.1 or WP_045111707.1 or WP_052678318.1 or WP_052678416.1 | -
Cytidine deaminase | Cytidine + H+ + H2O → Ammonium + Uridine | cytosol | 3.5.4.5 | WP_045110614.1 | -
Cytidine kinase (GTP) | Cytidine + GTP → CMP + GDP + H+ | cytosol | 2.7.1.48 | udk [WP_045110611_1] | -
5'-nucleotidase (CMP) | CMP + H2O → Cytidine + Phosphate | periplasm | 3.1.3.91 | WP_045111707.1 | -
5'-nucleotidase (dTMP) | DTMP + H2O → Phosphate + Thymidine | periplasm | 3.1.3.89 | WP_045111707.1 | -
5'-nucleotidase (dAMP) | DAMP + H2O → Deoxyadenosine + Phosphate | periplasm | 3.1.3.89 | WP_045111707.1 | -
5'-nucleotidase (AMP) | AMP + H2O → Adenosine + Phosphate | cytosol | 3.1.3.5 | WP_045111707.1 or WP_052678318.1 or WP_052678416.1 | -
Adenosine deaminase | Adenosine + H+ + H2O → Inosine + Ammonium | cytosol | 3.5.4.4 | WP_045110396.1 or WP_045111036.1 | -
Adenosine kinase | Adenosine + ATP → ADP + AMP + H+ | cytosol | 2.7.1.74 | adk [WP_045109914_1] | -
5'-nucleotidase (AMP) | AMP + H2O → Adenosine + Phosphate | periplasm | 3.1.3.5 | WP_045111707.1 | -
5'-nucleotidase (dGMP) | DGMP + H2O → Deoxyguanosine + Phosphate | periplasm | 3.1.3.89 | WP_045111707.1 | -
5'-nucleotidase (GMP) | GMP + H2O → Guanosine + Phosphate | periplasm | 3.1.3.5 | WP_045111707.1 | -
Nucleoside-triphosphatase (GTP) | GTP + H2O → GDP + H+ + Phosphate | cytosol | 3.6.5.6 | rsgA [WP_045112369_1] | -
Nucleoside triphosphate pyrophosphorylase (gtp) | GTP + H2O → GMP + H+ + Diphosphate | cytosol | 3.6.1.8 | WP_045108895.1 or mutT [WP_045112700_1] | -
Nucleoside triphosphate pyrophosphorylase (atp) | ATP + H2O → AMP + H+ + Diphosphate | cytosol | 3.6.1.8 | WP_045108895.1 | -
Ribonucleoside-diphosphate reductase (ADP) | ADP + Reduced thioredoxin → DADP + H2O + Oxidized thioredoxin | cytosol | 1.17.4.1 | trxA [WP_045108539_1] or (WP_045110782.1 and WP_045110783.1) or (trxA [WP_045108539_1] and WP_045110782.1 and WP_045110783.1) or (WP_045110782.1 and WP_045110783.1 and BT797_RS04175 [WP_045111295_1]) | -
Deoxyadenylate kinase | ATP + DAMP ⇌ ADP + DADP | cytosol | 2.7.4.3 | WP_045108951.1 or adk [WP_045109914_1] | -
Nucleoside-diphosphate kinase (ATP:dADP) | ATP + DADP ⇌ ADP + DATP | cytosol | 2.7.4.6 | ndk [WP_045109104_1] or adk [WP_045109914_1] | -
DATP amine hydrolysis (spontaneous) | DATP + H+ + H2O → DITP + Ammonium | cytosol | - | none (spontaneous) | -
Nucleoside triphosphate pyrophosphorylase (ditp) | DITP + H2O → DIMP + H+ + Diphosphate | cytosol | 3.6.1.66 | BT797_RS12085 [WP_045112038_1] | -
5'-nucleotidase (dIMP) | DIMP + H2O → Deoxyinosine + Phosphate | cytosol | - | yfbR [WP_045111411_1] | -
Nucleoside triphosphate pyrophosphorylase (datp) | DATP + H2O → DAMP + H+ + Diphosphate | cytosol | 3.6.1.19 | WP_045108895.1 | -
5'-nucleotidase (dAMP) | DAMP + H2O → Deoxyadenosine + Phosphate | cytosol | 3.1.3.89 | yfbR [WP_045111411_1] or WP_045111707.1 or WP_052678318.1 or WP_052678416.1 | -
Deoxyadenosine deaminase | Deoxyadenosine + H+ + H2O → Deoxyinosine + Ammonium | cytosol | 3.5.4.4 | WP_045110396.1 or WP_045111036.1 | -
Ribonucleoside-diphosphate reductase (GDP) | GDP + Reduced thioredoxin → DGDP + H2O + Oxidized thioredoxin | cytosol | 1.17.4.1 | trxA [WP_045108539_1] or (WP_045110782.1 and WP_045110783.1) or (trxA [WP_045108539_1] and WP_045110782.1 and WP_045110783.1) or (WP_045110782.1 and WP_045110783.1 and BT797_RS04175 [WP_045111295_1]) | -
Deoxyguanylate kinase (dGMP:ATP) | ATP + DGMP ⇌ ADP + DGDP | cytosol | 2.7.4.8 | gmk [WP_045108602_1] | -
Nucleoside-diphosphate kinase (ATP:dGDP) | ATP + DGDP ⇌ ADP + DGTP | cytosol | 2.7.4.6 | ndk [WP_045109104_1] or adk [WP_045109914_1] | -
Nucleoside triphosphate pyrophosphorylase (dgtp) | DGTP + H2O → DGMP + H+ + Diphosphate | cytosol | 3.6.1.19 | WP_045108895.1 or mutT [WP_045112700_1] | -
5'-nucleotidase (dGMP) | DGMP + H2O → Deoxyguanosine + Phosphate | cytosol | 3.1.3.89 | yfbR [WP_045111411_1] or WP_045111707.1 or WP_052678318.1 or WP_052678416.1 | -
Ribonucleoside-diphosphate reductase (UDP) | Reduced thioredoxin + UDP → DUDP + H2O + Oxidized thioredoxin | cytosol | 1.17.4.1 | trxA [WP_045108539_1] or (WP_045110782.1 and WP_045110783.1) or (trxA [WP_045108539_1] and WP_045110782.1 and WP_045110783.1) or (WP_045110782.1 and WP_045110783.1 and BT797_RS04175 [WP_045111295_1]) | -
Ribonucleoside triphosphate reductase  ATP | ATP + Reduced thioredoxin → DATP + H2O + Oxidized thioredoxin | cytosol | 1.17.4.2 | WP_045109722.1 or WP_045109771.1 | -
Ribonucleoside-triphosphate reductase (ATP) (flavodoxin) | ATP + Flavodoxin (reduced) - obsolete → DATP + H2O + Flavodoxin (oxidized) - obsolete | cytosol | - | (fldB [WP_045108866_1] and WP_045109722.1) or (WP_045109722.1 and fldA [WP_045111126_1]) or (fldB [WP_045108866_1] and WP_045109382.1 and WP_045109721.1 and WP_045109722.1) or (WP_045109382.1 and WP_045109721.1 and WP_045109722.1 and fldA [WP_045111126_1]) | -
Ribonucleoside-triphosphate reductase (ATP) (flavodoxin) | ATP + 2 Flavodoxin reduced + 2 H+ → DATP + 2 Flavodoxin semi oxidized + H2O | cytosol | - | (fldB [WP_045108866_1] and WP_045109722.1) or (WP_045109722.1 and fldA [WP_045111126_1]) or (fldB [WP_045108866_1] and WP_045109382.1 and WP_045109721.1 and WP_045109722.1) or (WP_045109382.1 and WP_045109721.1 and WP_045109722.1 and fldA [WP_045111126_1]) | -
Ribonucleoside triphosphate reductase  GTP | GTP + Reduced thioredoxin → DGTP + H2O + Oxidized thioredoxin | cytosol | 1.17.4.2 | WP_045109722.1 or WP_045109771.1 | -
Ribonucleoside-triphosphate reductase (GTP) (flavodoxin) | GTP + Flavodoxin (reduced) - obsolete → DGTP + H2O + Flavodoxin (oxidized) - obsolete | cytosol | - | (fldB [WP_045108866_1] and WP_045109722.1) or (WP_045109722.1 and fldA [WP_045111126_1]) or (fldB [WP_045108866_1] and WP_045109382.1 and WP_045109721.1 and WP_045109722.1) or (WP_045109382.1 and WP_045109721.1 and WP_045109722.1 and fldA [WP_045111126_1]) | -
Ribonucleoside-triphosphate reductase (GTP) (flavodoxin) | 2 Flavodoxin reduced + GTP + 2 H+ → DGTP + 2 Flavodoxin semi oxidized + H2O | cytosol | - | (fldB [WP_045108866_1] and WP_045109722.1) or (WP_045109722.1 and fldA [WP_045111126_1]) or (fldB [WP_045108866_1] and WP_045109382.1 and WP_045109721.1 and WP_045109722.1) or (WP_045109382.1 and WP_045109721.1 and WP_045109722.1 and fldA [WP_045111126_1]) | -

Subsystem: Nucleotide Salvage Pathway